# Other types of O-glycan biosynthesis - Corynebacterium endometrii
KEGG pathway cee00514
Organism: Corynebacterium endometrii (Prokaryotes > Bacteria > Actinomycetota > Corynebacterium)
Derived from the reference map by orthology, which does not show that the pathway is active here.
Class: Metabolism > Glycan biosynthesis and metabolism

[Reactions]
Dolichyl phosphate D-mannose + [Protein]-L-serine <=> Dolichyl phosphate + G13027 (R07620, EC 2.4.1.109). Catalysed by dolichyl-phosphate-mannose-protein mannosyltransferase: pmt (CENDO_03780).
